Glutamine biosynthesis in Acetobacter pasteurianus IFO 3283-01

Genome GCF_000010825.1 (Alphaproteobacteria); 5 of 6 orthologous groups present.

- GlnA, Glutamine synthetase (COG0174; EC 6.3.1.2): APA01_RS03195 (WP_003622499.1, 481 aa)
  L-glutamate + NH4(+) + ATP = L-glutamine + ADP + phosphate + H(+)
- GltB1, Glutamate synthase domain 1 (COG0067; EC 1.4.1.13): APA01_RS10065 (WP_014457179.1, 1518 aa)
  2 L-glutamate + NADP(+) = L-glutamine + 2-oxoglutarate + NADPH + H(+)
- GltB2, Glutamate synthase domain 2 (COG0069; EC 1.4.1.13): APA01_RS10065 (WP_014457179.1, 1518 aa)
  2 L-glutamate + NADP(+) = L-glutamine + 2-oxoglutarate + NADPH + H(+)
- GltB3, Glutamate synthase domain 3 (COG0070; EC 1.4.1.13): APA01_RS10065 (WP_014457179.1, 1518 aa)
  2 L-glutamate + NADP(+) = L-glutamine + 2-oxoglutarate + NADPH + H(+)
- GltD, NADPH-dependent glutamate synthase small chain (COG0493; EC 1.4.1.13): APA01_RS07455 (WP_003625452.1, 565 aa), APA01_RS10070 (WP_014457180.1, 482 aa), APA01_RS10985 (WP_014457326.1, 447 aa)
  2 L-glutamate + NADP(+) = L-glutamine + 2-oxoglutarate + NADPH + H(+)
Not found in this genome: GdhA (COG0334)
